One subsystem of Path2Models BMID000000141277, a genome-scale metabolic model of Culex quinquefasciatus: 2 reactions and 3 genes.
The model assigns no subsystems; reactions are grouped by the KEGG pathway of their KEGG reaction, so a group may be only a fragment of its pathway. Arrows are two-way because the pipeline did not curate directions.

1. L-Phenylalanine:2-oxoglutarate aminotransferase, EC 2.6.1.1, 2.6.1.24, 2.6.1.42, 2.6.1.5, 2.6.1.57, 2.6.1.58, 2.6.1.60, 2.6.1.7, 2.6.1.9
   2-oxoglutarate + L-phenylalanine <=> keto-phenylpyruvate + L-glutamate  (intracellular)
   Genes: CpipJ_CPIJ003774 or CpipJ_CPIJ006613 or CpipJ_CPIJ007651
   KEGG R00694

2. L-phenylalanine:pyruvate aminotransferase, EC 2.6.1.58
   pyruvate + L-phenylalanine <=> keto-phenylpyruvate + L-alanine zwitterion  (intracellular)
   Genes: CpipJ_CPIJ003774 or CpipJ_CPIJ006613 or CpipJ_CPIJ007651
   KEGG R00692

Genes: CpipJ_CPIJ003774, CpipJ_CPIJ006613, CpipJ_CPIJ007651

Subsystem: Tropane, piperidine and pyridine alkaloid biosynthesis